Fatty acid degradation in Rickettsia slovaca (strain 13-B)
Subsystem of Path2Models BMID000000140482, a genome-scale metabolic model of Rickettsia slovaca (strain 13-B). It holds 3 reactions and 2 genes.
The model assigns no subsystems; reactions are grouped by the KEGG pathway of their KEGG reaction, so a group may be only a fragment of its pathway. Arrows are two-way because the pipeline did not curate directions.

- ATP + oleate + holo-[acyl-carrier protein] ⇌ diphosphate(3-) + AMP + acyl-[acyl-carrier protein] in the intracellular. Long-chain-fatty-acid:[acyl-carrier-protein] ligase (AMP-forming) (EC 6.2.1.20), encoded by RSL_RS04940 [Rsl_1109].
- CoA + 3-oxohexanoyl-CoA ⇌ acetyl-CoA(4-) + butanoyl-CoA in the intracellular. butanoyl-CoA:acetyl-CoA C-butanoyltransferase (EC 2.3.1.155, 2.3.1.16, 2.3.1.9), encoded by RSL_RS05825 [Rsl_1306].
- CoA + acetoacetyl-CoA(4-) ⇌ 2 acetyl-CoA(4-) in the intracellular. Acetyl-CoA:acetyl-CoA C-acetyltransferase (EC 2.3.1.16, 2.3.1.9), encoded by RSL_RS05825 [Rsl_1306].

Genes: RSL_RS04940, RSL_RS05825